Malonyl-CoA biosynthesis in Comamonas suwonensis

Class: Lipid metabolism. Proteins placed by automatic annotation (unreviewed entries).

Sub-pathway: malonyl-CoA from acetyl-CoA
Step 1 of 1: acetyl-CoA carboxytransferase (EC 2.1.3.15). Genes: accA (HF327_014060, A0A843B7S5)
  N(6)-carboxybiotinyl-L-lysyl-[protein] + acetyl-CoA = N(6)-biotinyl-L-lysyl-[protein] + malonyl-CoA [RHEA:54728]
